Valine, leucine and isoleucine degradation in Roseicitreum antarcticum CGMCC 1 8894
Subsystem of EMBL GEMs Roseicitreum antarcticum CGMCC 1 8894, a genome-scale metabolic model of Roseicitreum antarcticum CGMCC 1 8894. It holds 4 reactions and 2 genes.
The model file names no subsystems; reactions are grouped by the subsystem or pathway that their identifiers have in BiGG, VMH, KEGG or MetaCyc, so a group may be only a fragment of its pathway.

1. 2 Methylprop 2 enoyl CoA  2 Methylbut 2 enoyl CoA, EC 4.2.1.17
   H2O + Trans-2-Methylbut-2-enoyl-CoA ⇌ (S)-3-Hydroxy-2-methylbutyryl-CoA  (cytosol)
   Genes: WP_092884682.1

2. 3 hydroxyacyl CoA dehydrogenase  2 Methylacetoacetyl CoA, EC 1.1.1.35
   Nicotinamide adenine dinucleotide + (S)-3-Hydroxy-2-methylbutyryl-CoA ⇌ H+ + Nicotinamide adenine dinucleotide - reduced + 2-Methyl-3-acetoacetyl-CoA  (cytosol)

3. 2-Methylacetyl-CoA thiolase, EC 2.3.1.9
   Coenzyme A + 2-Methyl-3-acetoacetyl-CoA → Acetyl-CoA + Propanoyl-CoA  (cytosol)
   Genes: WP_092885090.1

4. 2-oxoisovalerate dehydrogenase (acylating; 3-methyl-2-oxopentanoate), EC 1.2.1.25
   (S)-3-Methyl-2-oxopentanoate + Coenzyme A + Nicotinamide adenine dinucleotide → CO2 + Nicotinamide adenine dinucleotide - reduced + 2-Methylbutanoyl-CoA  (cytosol)

Genes: WP_092884682.1, WP_092885090.1